Organism: Humulus lupulus
Source: PlantRegMap
Method: promoter scan with the factor's binding motif, no further support

Genes with the motif in their promoter (1208):
HL.SW.v1.0.G033431 HL.SW.v1.0.G038002 HL.SW.v1.0.G040360 HL.SW.v1.0.G001738 HL.SW.v1.0.G002185 HL.SW.v1.0.G034960 HL.SW.v1.0.G015304 HL.SW.v1.0.G011270 HL.SW.v1.0.G032572 HL.SW.v1.0.G019221 HL.SW.v1.0.G031165 HL.SW.v1.0.G015330 HL.SW.v1.0.G038806 HL.SW.v1.0.G023758 HL.SW.v1.0.G026132 HL.SW.v1.0.G033242 HL.SW.v1.0.G019984 HL.SW.v1.0.G035626 HL.SW.v1.0.G009026 HL.SW.v1.0.G040643 HL.SW.v1.0.G029062 HL.SW.v1.0.G026399 HL.SW.v1.0.G015468 HL.SW.v1.0.G016981 HL.SW.v1.0.G021170
HL.SW.v1.0.G006884 HL.SW.v1.0.G036739 HL.SW.v1.0.G035913 HL.SW.v1.0.G022891 HL.SW.v1.0.G045581 HL.SW.v1.0.G018055 HL.SW.v1.0.G043374 HL.SW.v1.0.G025540 HL.SW.v1.0.G028916 HL.SW.v1.0.G033579 HL.SW.v1.0.G014898 HL.SW.v1.0.G007274 HL.SW.v1.0.G017245 HL.SW.v1.0.G021172 HL.SW.v1.0.G025146 HL.SW.v1.0.G014637 HL.SW.v1.0.G029632 HL.SW.v1.0.G010408 HL.SW.v1.0.G015983 HL.SW.v1.0.G010177 HL.SW.v1.0.G026988 HL.SW.v1.0.G003273 HL.SW.v1.0.G046307 HL.SW.v1.0.G004979 HL.SW.v1.0.G004684
HL.SW.v1.0.G006761 HL.SW.v1.0.G025103 HL.SW.v1.0.G029679 HL.SW.v1.0.G025079 HL.SW.v1.0.G033241 HL.SW.v1.0.G037304 HL.SW.v1.0.G032619 HL.SW.v1.0.G044364 HL.SW.v1.0.G023923 HL.SW.v1.0.G016187 HL.SW.v1.0.G023474 HL.SW.v1.0.G011419 HL.SW.v1.0.G026952 HL.SW.v1.0.G004029 HL.SW.v1.0.G009526 HL.SW.v1.0.G033546 HL.SW.v1.0.G039545 HL.SW.v1.0.G024704 HL.SW.v1.0.G018743 HL.SW.v1.0.G042470 HL.SW.v1.0.G023859 HL.SW.v1.0.G001001 HL.SW.v1.0.G019355 HL.SW.v1.0.G012518 HL.SW.v1.0.G017054
HL.SW.v1.0.G006422 HL.SW.v1.0.G006958 HL.SW.v1.0.G009999 HL.SW.v1.0.G025089 HL.SW.v1.0.G009816 HL.SW.v1.0.G024946 HL.SW.v1.0.G038845 HL.SW.v1.0.G031378 HL.SW.v1.0.G041695 HL.SW.v1.0.G028345 HL.SW.v1.0.G046632 HL.SW.v1.0.G032229 HL.SW.v1.0.G016149 HL.SW.v1.0.G037488 HL.SW.v1.0.G013796 HL.SW.v1.0.G043372 HL.SW.v1.0.G032036 HL.SW.v1.0.G011948 HL.SW.v1.0.G043111 HL.SW.v1.0.G041319 HL.SW.v1.0.G007607 HL.SW.v1.0.G033653 HL.SW.v1.0.G006153 HL.SW.v1.0.G031105 HL.SW.v1.0.G034310
HL.SW.v1.0.G004173 HL.SW.v1.0.G010232 HL.SW.v1.0.G015826 HL.SW.v1.0.G027345 HL.SW.v1.0.G007006 HL.SW.v1.0.G033453 HL.SW.v1.0.G029238 HL.SW.v1.0.G034325 HL.SW.v1.0.G031716 HL.SW.v1.0.G001715 HL.SW.v1.0.G016382 HL.SW.v1.0.G009361 HL.SW.v1.0.G012213 HL.SW.v1.0.G014188 HL.SW.v1.0.G015985 HL.SW.v1.0.G026133 HL.SW.v1.0.G038395 HL.SW.v1.0.G027903 HL.SW.v1.0.G030211 HL.SW.v1.0.G004185 HL.SW.v1.0.G016132 HL.SW.v1.0.G046435 HL.SW.v1.0.G037055 HL.SW.v1.0.G010485 HL.SW.v1.0.G041111
HL.SW.v1.0.G031854 HL.SW.v1.0.G015188 HL.SW.v1.0.G036242 HL.SW.v1.0.G043951 HL.SW.v1.0.G017618 HL.SW.v1.0.G035205 HL.SW.v1.0.G010725 HL.SW.v1.0.G012607 HL.SW.v1.0.G003211 HL.SW.v1.0.G005436 HL.SW.v1.0.G006847 HL.SW.v1.0.G003444 HL.SW.v1.0.G021571 HL.SW.v1.0.G020215 HL.SW.v1.0.G000205 HL.SW.v1.0.G020790 HL.SW.v1.0.G026853 HL.SW.v1.0.G038634 HL.SW.v1.0.G039955 HL.SW.v1.0.G038498 HL.SW.v1.0.G040396 HL.SW.v1.0.G039294 HL.SW.v1.0.G022225 HL.SW.v1.0.G002949 HL.SW.v1.0.G012141
HL.SW.v1.0.G014323 HL.SW.v1.0.G017838 HL.SW.v1.0.G020007 HL.SW.v1.0.G002943 HL.SW.v1.0.G043437 HL.SW.v1.0.G040625 HL.SW.v1.0.G028431 HL.SW.v1.0.G016015 HL.SW.v1.0.G014779 HL.SW.v1.0.G037242 HL.SW.v1.0.G017038 HL.SW.v1.0.G034172 HL.SW.v1.0.G014574 HL.SW.v1.0.G042064 HL.SW.v1.0.G014462 HL.SW.v1.0.G027802 HL.SW.v1.0.G031486 HL.SW.v1.0.G041323 HL.SW.v1.0.G020999 HL.SW.v1.0.G027110 HL.SW.v1.0.G042211 HL.SW.v1.0.G005748 HL.SW.v1.0.G022840 HL.SW.v1.0.G026962 HL.SW.v1.0.G040766
HL.SW.v1.0.G025885 HL.SW.v1.0.G022518 HL.SW.v1.0.G021283 HL.SW.v1.0.G000461 HL.SW.v1.0.G003189 HL.SW.v1.0.G021580 HL.SW.v1.0.G000678 HL.SW.v1.0.G027285 HL.SW.v1.0.G003191 HL.SW.v1.0.G001875 HL.SW.v1.0.G041692 HL.SW.v1.0.G034999 HL.SW.v1.0.G035223 HL.SW.v1.0.G026790 HL.SW.v1.0.G012846 HL.SW.v1.0.G023322 HL.SW.v1.0.G025984 HL.SW.v1.0.G020745 HL.SW.v1.0.G024689 HL.SW.v1.0.G027636 HL.SW.v1.0.G006905 HL.SW.v1.0.G014595 HL.SW.v1.0.G043304 HL.SW.v1.0.G011808 HL.SW.v1.0.G030397
HL.SW.v1.0.G010769 HL.SW.v1.0.G000641 HL.SW.v1.0.G003015 HL.SW.v1.0.G041568 HL.SW.v1.0.G031939 HL.SW.v1.0.G016545 HL.SW.v1.0.G015272 HL.SW.v1.0.G012026 HL.SW.v1.0.G001574 HL.SW.v1.0.G033341 HL.SW.v1.0.G009430 HL.SW.v1.0.G043810 HL.SW.v1.0.G013546 HL.SW.v1.0.G042360 HL.SW.v1.0.G015160 HL.SW.v1.0.G038867 HL.SW.v1.0.G000110 HL.SW.v1.0.G002352 HL.SW.v1.0.G002824 HL.SW.v1.0.G042189 HL.SW.v1.0.G023469 HL.SW.v1.0.G029782 HL.SW.v1.0.G007181 HL.SW.v1.0.G031163 HL.SW.v1.0.G015768
HL.SW.v1.0.G011485 HL.SW.v1.0.G032658 HL.SW.v1.0.G010807 HL.SW.v1.0.G029080 HL.SW.v1.0.G040865 HL.SW.v1.0.G033613 HL.SW.v1.0.G038649 HL.SW.v1.0.G019624 HL.SW.v1.0.G021924 HL.SW.v1.0.G045681 HL.SW.v1.0.G045847 HL.SW.v1.0.G022438 HL.SW.v1.0.G037417 HL.SW.v1.0.G025937 HL.SW.v1.0.G034945 HL.SW.v1.0.G032425 HL.SW.v1.0.G011242 HL.SW.v1.0.G013206 HL.SW.v1.0.G005054 HL.SW.v1.0.G045425 HL.SW.v1.0.G029358 HL.SW.v1.0.G038658 HL.SW.v1.0.G015174 HL.SW.v1.0.G030359 HL.SW.v1.0.G024191
HL.SW.v1.0.G036397 HL.SW.v1.0.G027891 HL.SW.v1.0.G041125 HL.SW.v1.0.G043534 HL.SW.v1.0.G014026 HL.SW.v1.0.G015126 HL.SW.v1.0.G021079 HL.SW.v1.0.G029071 HL.SW.v1.0.G019249 HL.SW.v1.0.G015830 HL.SW.v1.0.G036355 HL.SW.v1.0.G041240 HL.SW.v1.0.G030454 HL.SW.v1.0.G017322 HL.SW.v1.0.G013892 HL.SW.v1.0.G005801 HL.SW.v1.0.G007314 HL.SW.v1.0.G003280 HL.SW.v1.0.G006189 HL.SW.v1.0.G013501 HL.SW.v1.0.G004885 HL.SW.v1.0.G027428 HL.SW.v1.0.G009163 HL.SW.v1.0.G002215 HL.SW.v1.0.G029745
HL.SW.v1.0.G007025 HL.SW.v1.0.G020241 HL.SW.v1.0.G037958 HL.SW.v1.0.G028913 HL.SW.v1.0.G009501 HL.SW.v1.0.G041376 HL.SW.v1.0.G016639 HL.SW.v1.0.G013408 HL.SW.v1.0.G043360 HL.SW.v1.0.G032618 HL.SW.v1.0.G005616 HL.SW.v1.0.G010479 HL.SW.v1.0.G025078 HL.SW.v1.0.G003765 HL.SW.v1.0.G022729 HL.SW.v1.0.G043258 HL.SW.v1.0.G006789 HL.SW.v1.0.G039461 HL.SW.v1.0.G015106 HL.SW.v1.0.G019612 HL.SW.v1.0.G044713 HL.SW.v1.0.G042833 HL.SW.v1.0.G003172 HL.SW.v1.0.G040008 HL.SW.v1.0.G042661
HL.SW.v1.0.G003070 HL.SW.v1.0.G027723 HL.SW.v1.0.G022822 HL.SW.v1.0.G025708 HL.SW.v1.0.G032931 HL.SW.v1.0.G032765 HL.SW.v1.0.G029459 HL.SW.v1.0.G039068 HL.SW.v1.0.G015408 HL.SW.v1.0.G020912 HL.SW.v1.0.G025680 HL.SW.v1.0.G034733 HL.SW.v1.0.G038380 HL.SW.v1.0.G012031 HL.SW.v1.0.G000304 HL.SW.v1.0.G036466 HL.SW.v1.0.G031878 HL.SW.v1.0.G015003 HL.SW.v1.0.G029437 HL.SW.v1.0.G013561 HL.SW.v1.0.G035256 HL.SW.v1.0.G040891 HL.SW.v1.0.G042639 HL.SW.v1.0.G001927 HL.SW.v1.0.G006687
HL.SW.v1.0.G023552 HL.SW.v1.0.G009266 HL.SW.v1.0.G002316 HL.SW.v1.0.G021093 HL.SW.v1.0.G026957 HL.SW.v1.0.G039056 HL.SW.v1.0.G021858 HL.SW.v1.0.G001769 HL.SW.v1.0.G033373 HL.SW.v1.0.G028471 HL.SW.v1.0.G038397 HL.SW.v1.0.G001090 HL.SW.v1.0.G046079 HL.SW.v1.0.G030810 HL.SW.v1.0.G040989 HL.SW.v1.0.G005247 HL.SW.v1.0.G014711 HL.SW.v1.0.G012564 HL.SW.v1.0.G006829 HL.SW.v1.0.G041690 HL.SW.v1.0.G026984 HL.SW.v1.0.G024932 HL.SW.v1.0.G005228 HL.SW.v1.0.G040126 HL.SW.v1.0.G038647
HL.SW.v1.0.G044789 HL.SW.v1.0.G029895 HL.SW.v1.0.G004236 HL.SW.v1.0.G000518 HL.SW.v1.0.G033036 HL.SW.v1.0.G029689 HL.SW.v1.0.G022753 HL.SW.v1.0.G026006 HL.SW.v1.0.G027741 HL.SW.v1.0.G039482 HL.SW.v1.0.G040818 HL.SW.v1.0.G040257 HL.SW.v1.0.G036164 HL.SW.v1.0.G008478 HL.SW.v1.0.G026623 HL.SW.v1.0.G010322 HL.SW.v1.0.G013974 HL.SW.v1.0.G037244 HL.SW.v1.0.G039766 HL.SW.v1.0.G039995 HL.SW.v1.0.G014810 HL.SW.v1.0.G035607 HL.SW.v1.0.G011230 HL.SW.v1.0.G012273 HL.SW.v1.0.G043234
HL.SW.v1.0.G022063 HL.SW.v1.0.G041991 HL.SW.v1.0.G003519 HL.SW.v1.0.G012795 HL.SW.v1.0.G038994 HL.SW.v1.0.G035248 HL.SW.v1.0.G040930 HL.SW.v1.0.G042534 HL.SW.v1.0.G000680 HL.SW.v1.0.G007363 HL.SW.v1.0.G016631 HL.SW.v1.0.G032857 HL.SW.v1.0.G012393 HL.SW.v1.0.G035334 HL.SW.v1.0.G040208 HL.SW.v1.0.G039055 HL.SW.v1.0.G034114 HL.SW.v1.0.G013976 HL.SW.v1.0.G010955 HL.SW.v1.0.G003265 HL.SW.v1.0.G002594 HL.SW.v1.0.G023894 HL.SW.v1.0.G030713 HL.SW.v1.0.G027825 HL.SW.v1.0.G020095
HL.SW.v1.0.G009662 HL.SW.v1.0.G024399 HL.SW.v1.0.G009538 HL.SW.v1.0.G023770 HL.SW.v1.0.G009618 HL.SW.v1.0.G019816 HL.SW.v1.0.G040109 HL.SW.v1.0.G037860 HL.SW.v1.0.G032488 HL.SW.v1.0.G036837 HL.SW.v1.0.G018624 HL.SW.v1.0.G025169 HL.SW.v1.0.G043993 HL.SW.v1.0.G016695 HL.SW.v1.0.G026718 HL.SW.v1.0.G015688 HL.SW.v1.0.G017782 HL.SW.v1.0.G028432 HL.SW.v1.0.G041713 HL.SW.v1.0.G021017 HL.SW.v1.0.G001004 HL.SW.v1.0.G001316 HL.SW.v1.0.G039874 HL.SW.v1.0.G036658 HL.SW.v1.0.G026593
HL.SW.v1.0.G028020 HL.SW.v1.0.G003337 HL.SW.v1.0.G015984 HL.SW.v1.0.G010125 HL.SW.v1.0.G005443 HL.SW.v1.0.G041943 HL.SW.v1.0.G002553 HL.SW.v1.0.G039837 HL.SW.v1.0.G040667 HL.SW.v1.0.G013214 HL.SW.v1.0.G045528 HL.SW.v1.0.G033804 HL.SW.v1.0.G019111 HL.SW.v1.0.G002526 HL.SW.v1.0.G012451 HL.SW.v1.0.G023175 HL.SW.v1.0.G035420 HL.SW.v1.0.G042171 HL.SW.v1.0.G011538 HL.SW.v1.0.G031896 HL.SW.v1.0.G016361 HL.SW.v1.0.G044608 HL.SW.v1.0.G031203 HL.SW.v1.0.G044688 HL.SW.v1.0.G012561
HL.SW.v1.0.G036746 HL.SW.v1.0.G041287 HL.SW.v1.0.G031635 HL.SW.v1.0.G031725 HL.SW.v1.0.G034043 HL.SW.v1.0.G046638 HL.SW.v1.0.G019186 HL.SW.v1.0.G025979 HL.SW.v1.0.G006149 HL.SW.v1.0.G030605 HL.SW.v1.0.G003734 HL.SW.v1.0.G043010 HL.SW.v1.0.G022624 HL.SW.v1.0.G003168 HL.SW.v1.0.G030766 HL.SW.v1.0.G045615 HL.SW.v1.0.G025722 HL.SW.v1.0.G004177 HL.SW.v1.0.G043617 HL.SW.v1.0.G034600 HL.SW.v1.0.G013208 HL.SW.v1.0.G006902 HL.SW.v1.0.G035349 HL.SW.v1.0.G012753 HL.SW.v1.0.G017558
HL.SW.v1.0.G045042 HL.SW.v1.0.G041932 HL.SW.v1.0.G009437 HL.SW.v1.0.G003715 HL.SW.v1.0.G023128 HL.SW.v1.0.G022264 HL.SW.v1.0.G040590 HL.SW.v1.0.G030561 HL.SW.v1.0.G010811 HL.SW.v1.0.G032276 HL.SW.v1.0.G004063 HL.SW.v1.0.G040261 HL.SW.v1.0.G026437 HL.SW.v1.0.G022761 HL.SW.v1.0.G028644 HL.SW.v1.0.G008288 HL.SW.v1.0.G044793 HL.SW.v1.0.G011858 HL.SW.v1.0.G000987 HL.SW.v1.0.G028240 HL.SW.v1.0.G016544 HL.SW.v1.0.G031796 HL.SW.v1.0.G025247 HL.SW.v1.0.G026667 HL.SW.v1.0.G020267
HL.SW.v1.0.G024671 HL.SW.v1.0.G016454 HL.SW.v1.0.G039008 HL.SW.v1.0.G002176 HL.SW.v1.0.G027365 HL.SW.v1.0.G013783 HL.SW.v1.0.G046169 HL.SW.v1.0.G024631 HL.SW.v1.0.G014465 HL.SW.v1.0.G023159 HL.SW.v1.0.G039841 HL.SW.v1.0.G029809 HL.SW.v1.0.G007574 HL.SW.v1.0.G007371 HL.SW.v1.0.G031667 HL.SW.v1.0.G030385 HL.SW.v1.0.G028224 HL.SW.v1.0.G002388 HL.SW.v1.0.G024886 HL.SW.v1.0.G025641 HL.SW.v1.0.G046138 HL.SW.v1.0.G009362 HL.SW.v1.0.G026520 HL.SW.v1.0.G017260 HL.SW.v1.0.G031802
HL.SW.v1.0.G037583 HL.SW.v1.0.G018289 HL.SW.v1.0.G023144 HL.SW.v1.0.G025670 HL.SW.v1.0.G009053 HL.SW.v1.0.G004391 HL.SW.v1.0.G020739 HL.SW.v1.0.G042019 HL.SW.v1.0.G034017 HL.SW.v1.0.G023937 HL.SW.v1.0.G007285 HL.SW.v1.0.G024215 HL.SW.v1.0.G022723 HL.SW.v1.0.G043703 HL.SW.v1.0.G002611 HL.SW.v1.0.G036165 HL.SW.v1.0.G038562 HL.SW.v1.0.G034481 HL.SW.v1.0.G006671 HL.SW.v1.0.G001519 HL.SW.v1.0.G006159 HL.SW.v1.0.G029249 HL.SW.v1.0.G040592 HL.SW.v1.0.G015788 HL.SW.v1.0.G039580
HL.SW.v1.0.G044117 HL.SW.v1.0.G017559 HL.SW.v1.0.G037400 HL.SW.v1.0.G036684 HL.SW.v1.0.G044775 HL.SW.v1.0.G034207 HL.SW.v1.0.G017826 HL.SW.v1.0.G022315 HL.SW.v1.0.G038756 HL.SW.v1.0.G010301 HL.SW.v1.0.G032151 HL.SW.v1.0.G013420 HL.SW.v1.0.G014745 HL.SW.v1.0.G034134 HL.SW.v1.0.G034684 HL.SW.v1.0.G038466 HL.SW.v1.0.G024104 HL.SW.v1.0.G033119 HL.SW.v1.0.G024328 HL.SW.v1.0.G014416 HL.SW.v1.0.G045449 HL.SW.v1.0.G038355 HL.SW.v1.0.G022609 HL.SW.v1.0.G010294 HL.SW.v1.0.G040334
HL.SW.v1.0.G019528 HL.SW.v1.0.G004489 HL.SW.v1.0.G005395 HL.SW.v1.0.G025215 HL.SW.v1.0.G017035 HL.SW.v1.0.G015734 HL.SW.v1.0.G021052 HL.SW.v1.0.G022523 HL.SW.v1.0.G011852 HL.SW.v1.0.G034198 HL.SW.v1.0.G024825 HL.SW.v1.0.G038844 HL.SW.v1.0.G027028 HL.SW.v1.0.G007737 HL.SW.v1.0.G015080 HL.SW.v1.0.G037017 HL.SW.v1.0.G003264 HL.SW.v1.0.G006289 HL.SW.v1.0.G004826 HL.SW.v1.0.G009276 HL.SW.v1.0.G003117 HL.SW.v1.0.G006841 HL.SW.v1.0.G005579 HL.SW.v1.0.G003596 HL.SW.v1.0.G042860
HL.SW.v1.0.G030801 HL.SW.v1.0.G010117 HL.SW.v1.0.G006031 HL.SW.v1.0.G011589 HL.SW.v1.0.G013652 HL.SW.v1.0.G026877 HL.SW.v1.0.G041861 HL.SW.v1.0.G015384 HL.SW.v1.0.G003524 HL.SW.v1.0.G023853 HL.SW.v1.0.G031142 HL.SW.v1.0.G027962 HL.SW.v1.0.G017557 HL.SW.v1.0.G008222 HL.SW.v1.0.G033489 HL.SW.v1.0.G002003 HL.SW.v1.0.G044909 HL.SW.v1.0.G003267 HL.SW.v1.0.G037034 HL.SW.v1.0.G023596 HL.SW.v1.0.G023025 HL.SW.v1.0.G018094 HL.SW.v1.0.G027703 HL.SW.v1.0.G001953 HL.SW.v1.0.G041340
HL.SW.v1.0.G035339 HL.SW.v1.0.G008015 HL.SW.v1.0.G035272 HL.SW.v1.0.G041149 HL.SW.v1.0.G024510 HL.SW.v1.0.G038706 HL.SW.v1.0.G031408 HL.SW.v1.0.G012263 HL.SW.v1.0.G002988 HL.SW.v1.0.G029747 HL.SW.v1.0.G037425 HL.SW.v1.0.G006128 HL.SW.v1.0.G019781 HL.SW.v1.0.G021749 HL.SW.v1.0.G036832 HL.SW.v1.0.G002947 HL.SW.v1.0.G003287 HL.SW.v1.0.G003763 HL.SW.v1.0.G016381 HL.SW.v1.0.G001222 HL.SW.v1.0.G008283 HL.SW.v1.0.G044530 HL.SW.v1.0.G038244 HL.SW.v1.0.G031632 HL.SW.v1.0.G034712
HL.SW.v1.0.G019930 HL.SW.v1.0.G015616 HL.SW.v1.0.G002216 HL.SW.v1.0.G032191 HL.SW.v1.0.G018099 HL.SW.v1.0.G031145 HL.SW.v1.0.G035915 HL.SW.v1.0.G013126 HL.SW.v1.0.G043092 HL.SW.v1.0.G041260 HL.SW.v1.0.G010410 HL.SW.v1.0.G021319 HL.SW.v1.0.G020081 HL.SW.v1.0.G036315 HL.SW.v1.0.G012648 HL.SW.v1.0.G020801 HL.SW.v1.0.G029171 HL.SW.v1.0.G019639 HL.SW.v1.0.G002147 HL.SW.v1.0.G002231 HL.SW.v1.0.G010130 HL.SW.v1.0.G042545 HL.SW.v1.0.G019574 HL.SW.v1.0.G019295 HL.SW.v1.0.G011726
HL.SW.v1.0.G043681 HL.SW.v1.0.G000587 HL.SW.v1.0.G037275 HL.SW.v1.0.G043611 HL.SW.v1.0.G001072 HL.SW.v1.0.G028389 HL.SW.v1.0.G043120 HL.SW.v1.0.G011838 HL.SW.v1.0.G001027 HL.SW.v1.0.G015464 HL.SW.v1.0.G033633 HL.SW.v1.0.G020789 HL.SW.v1.0.G004174 HL.SW.v1.0.G029552 HL.SW.v1.0.G021496 HL.SW.v1.0.G031253 HL.SW.v1.0.G039013 HL.SW.v1.0.G020071 HL.SW.v1.0.G008168 HL.SW.v1.0.G008237 HL.SW.v1.0.G018691 HL.SW.v1.0.G022340 HL.SW.v1.0.G000540 HL.SW.v1.0.G022739 HL.SW.v1.0.G022150
HL.SW.v1.0.G007308 HL.SW.v1.0.G025735 HL.SW.v1.0.G010092 HL.SW.v1.0.G012823 HL.SW.v1.0.G005484 HL.SW.v1.0.G010104 HL.SW.v1.0.G045744 HL.SW.v1.0.G015065 HL.SW.v1.0.G004833 HL.SW.v1.0.G031685 HL.SW.v1.0.G044196 HL.SW.v1.0.G009743 HL.SW.v1.0.G041584 HL.SW.v1.0.G030062 HL.SW.v1.0.G017254 HL.SW.v1.0.G001091 HL.SW.v1.0.G004757 HL.SW.v1.0.G023347 HL.SW.v1.0.G041655 HL.SW.v1.0.G026546 HL.SW.v1.0.G030992 HL.SW.v1.0.G005278 HL.SW.v1.0.G045616 HL.SW.v1.0.G031513 HL.SW.v1.0.G006123
HL.SW.v1.0.G007268 HL.SW.v1.0.G026743 HL.SW.v1.0.G001339 HL.SW.v1.0.G013657 HL.SW.v1.0.G034097 HL.SW.v1.0.G040031 HL.SW.v1.0.G021922 HL.SW.v1.0.G024687 HL.SW.v1.0.G042369 HL.SW.v1.0.G027934 HL.SW.v1.0.G017023 HL.SW.v1.0.G009165 HL.SW.v1.0.G004785 HL.SW.v1.0.G023938 HL.SW.v1.0.G041946 HL.SW.v1.0.G019119 HL.SW.v1.0.G023842 HL.SW.v1.0.G026852 HL.SW.v1.0.G038325 HL.SW.v1.0.G042320 HL.SW.v1.0.G018874 HL.SW.v1.0.G024024 HL.SW.v1.0.G041827 HL.SW.v1.0.G034178 HL.SW.v1.0.G007524
HL.SW.v1.0.G011174 HL.SW.v1.0.G004576 HL.SW.v1.0.G037463 HL.SW.v1.0.G020704 HL.SW.v1.0.G006631 HL.SW.v1.0.G034229 HL.SW.v1.0.G021337 HL.SW.v1.0.G044305 HL.SW.v1.0.G026097 HL.SW.v1.0.G007448 HL.SW.v1.0.G043931 HL.SW.v1.0.G021034 HL.SW.v1.0.G011881 HL.SW.v1.0.G017538 HL.SW.v1.0.G041904 HL.SW.v1.0.G024207 HL.SW.v1.0.G020540 HL.SW.v1.0.G005894 HL.SW.v1.0.G022597 HL.SW.v1.0.G038897 HL.SW.v1.0.G021595 HL.SW.v1.0.G006901 HL.SW.v1.0.G005694 HL.SW.v1.0.G045364 HL.SW.v1.0.G012850
HL.SW.v1.0.G046581 HL.SW.v1.0.G003633 HL.SW.v1.0.G029840 HL.SW.v1.0.G038678 HL.SW.v1.0.G009067 HL.SW.v1.0.G015975 HL.SW.v1.0.G024773 HL.SW.v1.0.G038294 HL.SW.v1.0.G028223 HL.SW.v1.0.G045892 HL.SW.v1.0.G025697 HL.SW.v1.0.G046132 HL.SW.v1.0.G027503 HL.SW.v1.0.G004994 HL.SW.v1.0.G009902 HL.SW.v1.0.G045036 HL.SW.v1.0.G019324 HL.SW.v1.0.G035176 HL.SW.v1.0.G005111 HL.SW.v1.0.G028517 HL.SW.v1.0.G008285 HL.SW.v1.0.G012784 HL.SW.v1.0.G044577 HL.SW.v1.0.G042082 HL.SW.v1.0.G006776
HL.SW.v1.0.G022977 HL.SW.v1.0.G008897 HL.SW.v1.0.G028126 HL.SW.v1.0.G015827 HL.SW.v1.0.G015453 HL.SW.v1.0.G037944 HL.SW.v1.0.G017303 HL.SW.v1.0.G029734 HL.SW.v1.0.G040781 HL.SW.v1.0.G023335 HL.SW.v1.0.G032716 HL.SW.v1.0.G036341 HL.SW.v1.0.G042652 HL.SW.v1.0.G043529 HL.SW.v1.0.G026035 HL.SW.v1.0.G009492 HL.SW.v1.0.G001825 HL.SW.v1.0.G013629 HL.SW.v1.0.G014844 HL.SW.v1.0.G015270 HL.SW.v1.0.G013242 HL.SW.v1.0.G029163 HL.SW.v1.0.G029678 HL.SW.v1.0.G003430 HL.SW.v1.0.G038049
HL.SW.v1.0.G004175 HL.SW.v1.0.G011225 HL.SW.v1.0.G035597 HL.SW.v1.0.G026748 HL.SW.v1.0.G027268 HL.SW.v1.0.G029128 HL.SW.v1.0.G042191 HL.SW.v1.0.G013638 HL.SW.v1.0.G035885 HL.SW.v1.0.G034373 HL.SW.v1.0.G012050 HL.SW.v1.0.G012074 HL.SW.v1.0.G016167 HL.SW.v1.0.G038644 HL.SW.v1.0.G013876 HL.SW.v1.0.G012913 HL.SW.v1.0.G030653 HL.SW.v1.0.G043992 HL.SW.v1.0.G036975 HL.SW.v1.0.G010595 HL.SW.v1.0.G013984 HL.SW.v1.0.G013998 HL.SW.v1.0.G040912 HL.SW.v1.0.G041866 HL.SW.v1.0.G025694
HL.SW.v1.0.G018670 HL.SW.v1.0.G035189 HL.SW.v1.0.G011237 HL.SW.v1.0.G005601 HL.SW.v1.0.G030129 HL.SW.v1.0.G003647 HL.SW.v1.0.G034931 HL.SW.v1.0.G023849 HL.SW.v1.0.G010282 HL.SW.v1.0.G014373 HL.SW.v1.0.G015383 HL.SW.v1.0.G011634 HL.SW.v1.0.G005696 HL.SW.v1.0.G013941 HL.SW.v1.0.G010019 HL.SW.v1.0.G025695 HL.SW.v1.0.G012728 HL.SW.v1.0.G020040 HL.SW.v1.0.G028585 HL.SW.v1.0.G003941 HL.SW.v1.0.G002533 HL.SW.v1.0.G041118 HL.SW.v1.0.G016713 HL.SW.v1.0.G015019 HL.SW.v1.0.G013284
HL.SW.v1.0.G039210 HL.SW.v1.0.G003890 HL.SW.v1.0.G046380 HL.SW.v1.0.G013648 HL.SW.v1.0.G013722 HL.SW.v1.0.G010816 HL.SW.v1.0.G004252 HL.SW.v1.0.G032879 HL.SW.v1.0.G017561 HL.SW.v1.0.G006375 HL.SW.v1.0.G029185 HL.SW.v1.0.G046464 HL.SW.v1.0.G040026 HL.SW.v1.0.G013649 HL.SW.v1.0.G014329 HL.SW.v1.0.G037913 HL.SW.v1.0.G027804 HL.SW.v1.0.G020949 HL.SW.v1.0.G014806 HL.SW.v1.0.G005990 HL.SW.v1.0.G039868 HL.SW.v1.0.G005805 HL.SW.v1.0.G000433 HL.SW.v1.0.G001888 HL.SW.v1.0.G012964
HL.SW.v1.0.G014720 HL.SW.v1.0.G021659 HL.SW.v1.0.G015545 HL.SW.v1.0.G007534 HL.SW.v1.0.G022611 HL.SW.v1.0.G030745 HL.SW.v1.0.G012244 HL.SW.v1.0.G029137 HL.SW.v1.0.G042271 HL.SW.v1.0.G024415 HL.SW.v1.0.G033528 HL.SW.v1.0.G037266 HL.SW.v1.0.G006675 HL.SW.v1.0.G004973 HL.SW.v1.0.G009457 HL.SW.v1.0.G006684 HL.SW.v1.0.G012979 HL.SW.v1.0.G021718 HL.SW.v1.0.G029980 HL.SW.v1.0.G036395 HL.SW.v1.0.G034101 HL.SW.v1.0.G022384 HL.SW.v1.0.G007408 HL.SW.v1.0.G017078 HL.SW.v1.0.G044007
HL.SW.v1.0.G007384 HL.SW.v1.0.G024484 HL.SW.v1.0.G024355 HL.SW.v1.0.G013940 HL.SW.v1.0.G030805 HL.SW.v1.0.G036663 HL.SW.v1.0.G017834 HL.SW.v1.0.G025532 HL.SW.v1.0.G015194 HL.SW.v1.0.G013416 HL.SW.v1.0.G008759 HL.SW.v1.0.G039250 HL.SW.v1.0.G019034 HL.SW.v1.0.G026956 HL.SW.v1.0.G033573 HL.SW.v1.0.G024754 HL.SW.v1.0.G034775 HL.SW.v1.0.G014028 HL.SW.v1.0.G022378 HL.SW.v1.0.G002635 HL.SW.v1.0.G001889 HL.SW.v1.0.G003266 HL.SW.v1.0.G036427 HL.SW.v1.0.G020938 HL.SW.v1.0.G006554
HL.SW.v1.0.G030383 HL.SW.v1.0.G006266 HL.SW.v1.0.G023471 HL.SW.v1.0.G031276 HL.SW.v1.0.G011869 HL.SW.v1.0.G004546 HL.SW.v1.0.G046091 HL.SW.v1.0.G045709 HL.SW.v1.0.G008788 HL.SW.v1.0.G044166 HL.SW.v1.0.G002012 HL.SW.v1.0.G015331 HL.SW.v1.0.G029858 HL.SW.v1.0.G005492 HL.SW.v1.0.G039932 HL.SW.v1.0.G043530 HL.SW.v1.0.G026504 HL.SW.v1.0.G041496 HL.SW.v1.0.G024059 HL.SW.v1.0.G031377 HL.SW.v1.0.G014754 HL.SW.v1.0.G037961 HL.SW.v1.0.G011454 HL.SW.v1.0.G026314 HL.SW.v1.0.G042469
HL.SW.v1.0.G021327 HL.SW.v1.0.G022017 HL.SW.v1.0.G038626 HL.SW.v1.0.G019512 HL.SW.v1.0.G022692 HL.SW.v1.0.G010429 HL.SW.v1.0.G027627 HL.SW.v1.0.G037147 HL.SW.v1.0.G030037 HL.SW.v1.0.G011056 HL.SW.v1.0.G020657 HL.SW.v1.0.G029627 HL.SW.v1.0.G037865 HL.SW.v1.0.G046433 HL.SW.v1.0.G031463 HL.SW.v1.0.G010871 HL.SW.v1.0.G026458 HL.SW.v1.0.G034814 HL.SW.v1.0.G002822 HL.SW.v1.0.G043510 HL.SW.v1.0.G008622 HL.SW.v1.0.G034711 HL.SW.v1.0.G040755 HL.SW.v1.0.G045291 HL.SW.v1.0.G025874
HL.SW.v1.0.G037141 HL.SW.v1.0.G043513 HL.SW.v1.0.G043803 HL.SW.v1.0.G037165 HL.SW.v1.0.G039692 HL.SW.v1.0.G012223 HL.SW.v1.0.G043933 HL.SW.v1.0.G004909 HL.SW.v1.0.G027933 HL.SW.v1.0.G018878 HL.SW.v1.0.G019109 HL.SW.v1.0.G017195 HL.SW.v1.0.G041753 HL.SW.v1.0.G032668 HL.SW.v1.0.G014411 HL.SW.v1.0.G035098 HL.SW.v1.0.G011307 HL.SW.v1.0.G003379 HL.SW.v1.0.G002647 HL.SW.v1.0.G009223 HL.SW.v1.0.G033721 HL.SW.v1.0.G046451 HL.SW.v1.0.G021544 HL.SW.v1.0.G023803 HL.SW.v1.0.G030381
HL.SW.v1.0.G023587 HL.SW.v1.0.G028247 HL.SW.v1.0.G021754 HL.SW.v1.0.G013458 HL.SW.v1.0.G015066 HL.SW.v1.0.G034778 HL.SW.v1.0.G035569 HL.SW.v1.0.G010311 HL.SW.v1.0.G015256 HL.SW.v1.0.G013095 HL.SW.v1.0.G044980 HL.SW.v1.0.G007956 HL.SW.v1.0.G037099 HL.SW.v1.0.G024515 HL.SW.v1.0.G019234 HL.SW.v1.0.G026791 HL.SW.v1.0.G026370 HL.SW.v1.0.G006129 HL.SW.v1.0.G016754 HL.SW.v1.0.G008714 HL.SW.v1.0.G045880 HL.SW.v1.0.G002126 HL.SW.v1.0.G008496 HL.SW.v1.0.G033340 HL.SW.v1.0.G001117
HL.SW.v1.0.G023346 HL.SW.v1.0.G038896 HL.SW.v1.0.G013090 HL.SW.v1.0.G017153 HL.SW.v1.0.G023120 HL.SW.v1.0.G043165 HL.SW.v1.0.G008221 HL.SW.v1.0.G002354 HL.SW.v1.0.G016795 HL.SW.v1.0.G001002 HL.SW.v1.0.G004341 HL.SW.v1.0.G020401 HL.SW.v1.0.G012316 HL.SW.v1.0.G029239 HL.SW.v1.0.G040016 HL.SW.v1.0.G044382 HL.SW.v1.0.G038850 HL.SW.v1.0.G020953 HL.SW.v1.0.G043363 HL.SW.v1.0.G028427 HL.SW.v1.0.G045491 HL.SW.v1.0.G013113 HL.SW.v1.0.G000708 HL.SW.v1.0.G022657 HL.SW.v1.0.G022365
HL.SW.v1.0.G017593 HL.SW.v1.0.G023344 HL.SW.v1.0.G010065 HL.SW.v1.0.G023129 HL.SW.v1.0.G007024 HL.SW.v1.0.G000137 HL.SW.v1.0.G022077 HL.SW.v1.0.G031993 HL.SW.v1.0.G037959 HL.SW.v1.0.G037477 HL.SW.v1.0.G017726 HL.SW.v1.0.G039129 HL.SW.v1.0.G004879 HL.SW.v1.0.G039194 HL.SW.v1.0.G018051 HL.SW.v1.0.G033831 HL.SW.v1.0.G024628 HL.SW.v1.0.G018712 HL.SW.v1.0.G020853 HL.SW.v1.0.G034981 HL.SW.v1.0.G000894 HL.SW.v1.0.G006160 HL.SW.v1.0.G020950 HL.SW.v1.0.G000096 HL.SW.v1.0.G004740
HL.SW.v1.0.G032578 HL.SW.v1.0.G024523 HL.SW.v1.0.G004226 HL.SW.v1.0.G042737 HL.SW.v1.0.G018297 HL.SW.v1.0.G006558 HL.SW.v1.0.G043303 HL.SW.v1.0.G011220 HL.SW.v1.0.G042582 HL.SW.v1.0.G023172 HL.SW.v1.0.G011127 HL.SW.v1.0.G003636 HL.SW.v1.0.G044477 HL.SW.v1.0.G011277 HL.SW.v1.0.G013439 HL.SW.v1.0.G025967 HL.SW.v1.0.G018220 HL.SW.v1.0.G036981 HL.SW.v1.0.G038025 HL.SW.v1.0.G044579 HL.SW.v1.0.G042097 HL.SW.v1.0.G008708 HL.SW.v1.0.G016080 HL.SW.v1.0.G001600 HL.SW.v1.0.G024063
HL.SW.v1.0.G010009 HL.SW.v1.0.G024038 HL.SW.v1.0.G025270 HL.SW.v1.0.G013226 HL.SW.v1.0.G021219 HL.SW.v1.0.G044416 HL.SW.v1.0.G021820 HL.SW.v1.0.G007562 HL.SW.v1.0.G037576 HL.SW.v1.0.G032084 HL.SW.v1.0.G012980 HL.SW.v1.0.G022946 HL.SW.v1.0.G025301 HL.SW.v1.0.G026161 HL.SW.v1.0.G025640 HL.SW.v1.0.G039231 HL.SW.v1.0.G000111 HL.SW.v1.0.G036184 HL.SW.v1.0.G042784 HL.SW.v1.0.G045306 HL.SW.v1.0.G010919 HL.SW.v1.0.G036299 HL.SW.v1.0.G005411 HL.SW.v1.0.G037930 HL.SW.v1.0.G000071
HL.SW.v1.0.G040521 HL.SW.v1.0.G028263 HL.SW.v1.0.G006764 HL.SW.v1.0.G034274 HL.SW.v1.0.G044100 HL.SW.v1.0.G034255 HL.SW.v1.0.G017768 HL.SW.v1.0.G013893 HL.SW.v1.0.G011629 HL.SW.v1.0.G008961 HL.SW.v1.0.G017994 HL.SW.v1.0.G011648 HL.SW.v1.0.G023588 HL.SW.v1.0.G009546 HL.SW.v1.0.G003009 HL.SW.v1.0.G006355 HL.SW.v1.0.G039343 HL.SW.v1.0.G021461 HL.SW.v1.0.G000624 HL.SW.v1.0.G011932 HL.SW.v1.0.G002317 HL.SW.v1.0.G028044 HL.SW.v1.0.G024525 HL.SW.v1.0.G006029 HL.SW.v1.0.G028932
HL.SW.v1.0.G040919 HL.SW.v1.0.G004816 HL.SW.v1.0.G030838 HL.SW.v1.0.G034985 HL.SW.v1.0.G021386 HL.SW.v1.0.G003885 HL.SW.v1.0.G010023 HL.SW.v1.0.G003798 HL.SW.v1.0.G028966 HL.SW.v1.0.G008079 HL.SW.v1.0.G010934 HL.SW.v1.0.G014377 HL.SW.v1.0.G007939 HL.SW.v1.0.G031900 HL.SW.v1.0.G035620 HL.SW.v1.0.G026183 HL.SW.v1.0.G011048 HL.SW.v1.0.G003271 HL.SW.v1.0.G001204 HL.SW.v1.0.G008944 HL.SW.v1.0.G042820 HL.SW.v1.0.G005803 HL.SW.v1.0.G031290 HL.SW.v1.0.G030208 HL.SW.v1.0.G023035
HL.SW.v1.0.G033661 HL.SW.v1.0.G034102 HL.SW.v1.0.G037949 HL.SW.v1.0.G009435 HL.SW.v1.0.G028241 HL.SW.v1.0.G005611 HL.SW.v1.0.G032645 HL.SW.v1.0.G037015

Regulon: HL.SW.v1.0.G012561 targets
